Path2Models BMID000000141254: Primary bile acid biosynthesis
Organism: Gallus gallus
42 reactions and 15 genes.
The model assigns no subsystems; reactions are grouped by the KEGG pathway of their KEGG reaction, so a group may be only a fragment of its pathway. Arrows are two-way because the pipeline did not curate directions.

- (25R)-3alpha,7alpha,12alpha-trihydroxy-5beta-cholestan-26-oyl-CoA(4-) <=> (25S)-3α,7α,12α-trihydroxy-5β-cholestanoyl-CoA in the intracellular. 3alpha,7alpha,12alpha-trihydroxy-5beta-cholestan-26-oyl-CoA 25-epimerase (EC 5.1.99.4), encoded by AMACR.
- AH2 + (24E)-3alpha,7alpha,12alpha-trihydroxy-5beta-cholest-24-en-26-oyl-CoA <=> (25S)-3α,7α,12α-trihydroxy-5β-cholestanoyl-CoA + an oxidized electron acceptor in the intracellular. (25S)-3alpha,7alpha,12alpha-trihydroxy-5beta-cholestan-26-oyl-CoA:acceptor 24,25-oxidoreductase (EC 1.17.99.-, 1.17.99.3), encoded by ACOX2.
- H2O + 25-hydroxycholesterol + an oxidized electron acceptor <=> cholesterol + AH2 + dioxygen in the intracellular. cholesterol,hydrogen-donor:oxygen oxidoreductase (25-hydroxylating) (EC 1.14.99.38), encoded by CH25H.
- AH2 + (24E)-3α,7α-dihydroxy-5β-cholest-24-enoyl-CoA <=> (25S)-3α,7α-dihydroxy-5β-cholestanoyl-CoA + an oxidized electron acceptor in the intracellular. (25S)-3alpha,7alpha-dihydroxy-5beta-cholestanoyl-CoA:acceptor 24,25-oxidoreductase (EC 1.17.99.3), encoded by ACOX2.
- (25R)-3alpha,7alpha-dihydroxy-5beta-cholestan-26-oyl-CoA(4-) <=> (25S)-3α,7α-dihydroxy-5β-cholestanoyl-CoA in the intracellular. 3alpha,7alpha-dihydroxy-5beta-cholestanoyl-CoA 25-epimerase (EC 5.1.99.4), encoded by AMACR.
- H(+) + cholesterol + dioxygen + NADPH <=> (24S)-24-hydroxycholesterol + H2O + NADP(+) in the intracellular. cholesterol,NADPH:oxygen oxidoreductase (24-hydroxylating) (EC 1.14.13.98), encoded by CYP46A1.
- H2O + NADP(+) + 7alpha,26-dihydroxycholesterol <=> H(+) + dioxygen + NADPH + 26-hydroxycholesterol in the intracellular. cholest-5-ene-3beta,27-diol,NADPH:oxygen oxidoreductase (7alpha-hydroxylating) (EC 1.14.13.100, 1.14.13.17, 1.14.13.60), encoded by CYP7B1 or CYP7A1.
- H(+) + dioxygen + NADPH + 25-hydroxycholesterol <=> 7alpha,25-dihydroxycholesterol + H2O + NADP(+) in the intracellular. cholest-5-ene-3beta,25-diol,NADPH:oxygen oxidoreductase(7alpha-hydroxylating) (EC 1.14.13.100), encoded by CYP7B1.
- H(+) + 3 H2O + 2 NADP(+) + cholest-5-en-3β-ol-26-oate <=> 2 H(+) + 2 dioxygen + 2 NADPH + 26-hydroxycholesterol in the intracellular. cholest-5-ene-3beta,26-diol,NADPH:oxygen oxidoreductase (26-hydroxylating) (EC 1.14.13.15), encoded by CYP27A1.
- 3 H2O + 2 NADP(+) + 7alpha-Hydroxy-3-oxo-4-cholestenoate <=> 2 H(+) + 2 dioxygen + 2 NADPH + 7alpha,26-dihydroxycholest-4-en-3-one in the intracellular. 7alpha,26-dihydroxy-4-cholesten-3-one,NADPH:oxygen oxidoreductase (26-hydroxylating) (EC 1.14.13.15), encoded by CYP27A1.
- H(+) + NADH(2-) + 7alpha,26-dihydroxycholest-4-en-3-one <=> NAD(+) + 7alpha,26-dihydroxycholesterol in the intracellular. 7alpha,27-dihydroxycholesterol:NAD+ 3-oxidoreductase (EC 1.1.1.145, 1.1.1.181), encoded by HSD3B7L.
- H(+) + NADH(2-) + 7alpha-Hydroxy-3-oxo-4-cholestenoate <=> 3beta,7alpha-Dihydroxy-5-cholestenoate + NAD(+) in the intracellular. 3beta,7alpha-dihydroxy-5-cholestenoate:NAD+ 3-oxidoreductase (EC 1.1.1.181), encoded by HSD3B7L.
- H2O + NADP(+) + 3beta,7alpha-Dihydroxy-5-cholestenoate <=> H(+) + H(+) + dioxygen + NADPH + cholest-5-en-3β-ol-26-oate in the intracellular. 3beta-hydroxy-5-cholestenoate,NADPH:oxygen oxidoreductase (7alpha-hydroxylating) (EC 1.14.13.100), encoded by CYP7B1.
- H2O + NADP(+) + (25R)-5beta-cholestane-3alpha,7alpha,12alpha,26-tetrol <=> H(+) + dioxygen + NADPH + 5beta-cholestane-3alpha,7alpha,12alpha-triol in the intracellular. 5beta-Cholestane-3alpha,7alpha,12alpha-triol,NADPH:oxygen oxidoreductase (26-hydroxylating) (EC 1.14.13.15), encoded by CYP27A1.
- H2O + NADP(+) + 7alpha-hydroxycholesterol <=> H(+) + cholesterol + dioxygen + NADPH in the intracellular. Cholesterol,NADPH:oxygen oxidoreductase (7alpha-hydroxylating) (EC 1.14.13.17), encoded by CYP7A1.
- H2O + NADP(+) + 26-hydroxycholesterol <=> H(+) + cholesterol + dioxygen + NADPH in the intracellular. cholesterol 26-hydroxylase (EC 1.14.13.15), encoded by CYP27A1.
- H2O + NADP(+) + (25R)-3alpha,7alpha,12alpha-trihydroxy-5beta-cholestan-26-oate <=> dioxygen + NADPH + (25R)-3alpha,7alpha,12alpha-trihydroxy-5beta-cholestan-26-al in the intracellular. 3alpha,7alpha,12alpha-trihydroxy-5beta-cholestanoate,NADPH:oxygen oxidoreductase (26-hydroxylating) (EC 1.14.13.15), encoded by CYP27A1.
- H2O + NADP(+) + 7alpha,12alpha-dihydroxycholest-4-en-3-one <=> H(+) + dioxygen + 7alpha-hydroxycholest-4-en-3-one + NADPH in the intracellular. 7alpha-hydroxycholest-4-en-3-one,NADPH:oxygen oxidoreductase(12alpha-hydroxylating) (EC 1.14.13.95), encoded by CYP8B1.
- H2O + (24S)-7alpha,24-dihydroxycholesterol + NADP(+) <=> H(+) + (24S)-24-hydroxycholesterol + dioxygen + NADPH in the intracellular. 24-Hydroxycholesterol,NADPH:oxygen oxidoreductase(7alpha-hydroxylating) (EC 1.14.13.99), encoded by CYP39A1.
- H(+) + dioxygen + NADPH + 5beta-cholestane-3alpha,7alpha-diol <=> 5beta-cholestane-3alpha,7alpha,26-triol + H2O + NADP(+) in the intracellular. 5beta-cholestane-3alpha,7alpha-diol,NADPH:oxygen oxidoreductase (26-hydroxylating) (EC 1.14.13.15), encoded by CYP27A1.
- H(+) + 7alpha-hydroxycholest-4-en-3-one + NADPH <=> 7alpha-hydroxy-5beta-cholestan-3-one + NADP(+) in the intracellular. 7alpha-Hydroxy-5beta-cholestan-3-one:NADP+ delta4-oxidoreductase (EC 1.3.1.3, 1.3.99.6), encoded by AKR1D1.
- H2O + NADP(+) + (25R)-3alpha,7alpha-dihydroxy-5beta-cholestan-26-oate <=> 3alpha,7alpha-dihydroxy-5beta-cholestan-26-al + dioxygen + NADPH in the intracellular. 3alpha,7alpha-dihydroxy-5beta-cholestanate,NADPH:oxygen oxidoreductase (26-hydroxylating) (EC 1.14.13.15), encoded by CYP27A1.
- 3alpha,7alpha-dihydroxy-5beta-cholestan-26-al <=> 5beta-cholestane-3alpha,7alpha,26-triol in the intracellular. R08758 (EC 1.14.13.15), encoded by CYP27A1.
- H(+) + NADPH + 7alpha,12alpha-dihydroxycholest-4-en-3-one <=> 7alpha,12alpha-dihydroxy-5beta-cholestan-3-one + NADP(+) in the intracellular. 7alpha,12alpha-Dihydroxy-5beta-cholestan-3-one:NADP+ delta4-oxidoreductase (EC 1.3.1.3, 1.3.99.6), encoded by AKR1D1.
- H(+) + NADH(2-) + 7alpha-hydroxycholest-4-en-3-one <=> 7alpha-hydroxycholesterol + NAD(+) in the intracellular. 7alpha-Hydroxycholesterol:NAD+ 3-oxidoreductase (EC 1.1.1.145, 1.1.1.181), encoded by HSD3B7L.
- H(+) + NADH(2-) + 7alpha,25-Dihydroxy-4-cholesten-3-one <=> 7alpha,25-dihydroxycholesterol + NAD(+) in the intracellular. cholest-5-ene-3beta,7alpha,25-triol:NAD+ 3-oxidoreductase (EC 1.1.1.181), encoded by HSD3B7L.
- H(+) + NADH(2-) + 3α,7α-dihydroxy-24-oxo-5β-cholestanoyl CoA <=> (24R,25R)-3α,7α,24-trihydroxy-5β-cholestanoyl CoA + NAD(+) in the intracellular. 3alpha,7alpha,24-trihydroxy-5beta-cholestanoyl-CoA:NAD+ oxidoreductase (EC 1.1.1.35), encoded by HSD17B4.
- H(+) + NADH(2-) + 3alpha,7alpha,12alpha-trihydroxy-24-oxo-5beta-cholestan-26-oyl-CoA(4-) <=> (24R,25R)-3alpha,7alpha,12alpha,24-tetrahydroxy-5beta-cholestan-26-oyl-CoA + NAD(+) in the intracellular. 3alpha,7alpha,12alpha,24-tetrahydroxy-5beta-cholestanoyl-CoA:NAD+ oxidoreductase (EC 1.1.1.35), encoded by HSD17B4.
- H2O + (24E)-3alpha,7alpha,12alpha-trihydroxy-5beta-cholest-24-en-26-oyl-CoA <=> (24R,25R)-3alpha,7alpha,12alpha,24-tetrahydroxy-5beta-cholestan-26-oyl-CoA in the intracellular. (24R,25R)-3alpha,7alpha,12alpha,24-tetrahydroxy-5beta-cholestanoyl-CoA hydro-lyase (EC 4.2.1.107), encoded by HSD17B4.
- H(+) + NADH(2-) + 7alpha,24-dihydroxycholest-4-en-3-one <=> (24S)-7alpha,24-dihydroxycholesterol + NAD(+) in the intracellular. (24S)-cholest-5-ene-3beta,7alpha,24-triol:NAD+ 3-oxidoreductase (EC 1.1.1.181), encoded by HSD3B7L.
- H2O + (24E)-3α,7α-dihydroxy-5β-cholest-24-enoyl-CoA <=> (24R,25R)-3α,7α,24-trihydroxy-5β-cholestanoyl CoA in the intracellular. 3alpha,7alpha,24-trihydroxy-5beta-cholestanoyl-CoA hydro-lyase [3alpha,7alpha-dihydroxy-5beta-cholest-24-enoyl-CoA-forming] (EC 4.2.1.107), encoded by HSD17B4.
- (25R)-5beta-cholestane-3alpha,7alpha,12alpha,26-tetrol <=> (25R)-3alpha,7alpha,12alpha-trihydroxy-5beta-cholestan-26-al in the intracellular. R08759 (EC 1.14.13.15), encoded by CYP27A1.
- CoA + 3alpha,7alpha,12alpha-trihydroxy-24-oxo-5beta-cholestan-26-oyl-CoA(4-) <=> choloyl-CoA + propionyl-CoA(4-) in the intracellular. 3alpha,7alpha,12alpha-trihydroxy-5beta-cholanoyl-CoA:propanoyl-CoA C-acyltransferase (EC 2.3.1.154, 2.3.1.16, 2.3.1.176), encoded by SCP2.
- H(+) + CoA + glycocholate <=> glycine + choloyl-CoA in the intracellular. Choloyl-CoA:glycine N-choloyltransferase (EC 2.3.1.65), encoded by BAAT.
- taurine + choloyl-CoA <=> CoA + Taurocholate in the intracellular. Choloyl-CoA:glycine N-choloyltransferase (EC 2.3.1.65), encoded by BAAT.
- H2O + choloyl-CoA <=> H(+) + CoA + cholate in the intracellular. choloyl-CoA hydrolase (EC 3.1.2.27), encoded by ACOT8.
- diphosphate(3-) + AMP + choloyl-CoA <=> CoA + ATP + cholate in the intracellular. Cholate:CoA ligase (AMP-forming) (EC 6.2.1.7), encoded by ACOT8.
- H(+) + CoA + glycochenodeoxycholate <=> glycine + chenodeoxycholoyl-CoA in the intracellular. 3alpha,7alpha-dihydroxy-5beta-cholanoyl-CoA:glycine N-choloyltransferase (EC 2.3.1.65), encoded by BAAT.
- CoA + 3α,7α-dihydroxy-24-oxo-5β-cholestanoyl CoA <=> chenodeoxycholoyl-CoA + propionyl-CoA(4-) in the intracellular. Propanoyl-CoA:acetyl-CoA C-acyltransferase (EC 2.3.1.154, 2.3.1.176), encoded by SCP2.
- H(+) + CoA + taurochenodeoxycholate <=> taurine + chenodeoxycholoyl-CoA in the intracellular. 3alpha,7alpha-dihydroxy-5beta-cholanoyl-CoA:taurine N-choloyltransferase (EC 2.3.1.65), encoded by BAAT.
- H2O + chenodeoxycholoyl-CoA <=> H(+) + chenodeoxycholate + CoA in the intracellular. chenodeoxycholoyl-CoA hydrolase (EC 3.1.2.27), encoded by ACOT8.
- diphosphate(3-) + AMP + chenodeoxycholoyl-CoA <=> chenodeoxycholate + CoA + ATP in the intracellular. chenodeoxycholate:CoA ligase (AMP-forming) (EC 6.2.1.7), encoded by ACOT8.

Genes: CYP46A1, CYP7B1, CYP7A1, CYP27A1, AKR1D1, AMACR, ACOX2, CH25H, HSD17B4, SCP2, BAAT, HSD3B7L, CYP8B1, CYP39A1, ACOT8